1-deoxy-D-xylulose 5-phosphate biosynthesis in Hafnia alvei FB1

Class: Metabolic intermediate biosynthesis. Proteins placed by automatic annotation (unreviewed entries).

Sub-pathway: 1-deoxy-D-xylulose 5-phosphate from D-glyceraldehyde 3-phosphate and pyruvate
Step 1 of 1: 1-deoxy-D-xylulose-5-phosphate synthase (EC 2.2.1.7). Genes: dxs (AT03_16685, A0A097R569)
  D-glyceraldehyde 3-phosphate + pyruvate + H(+) = 1-deoxy-D-xylulose 5-phosphate + CO2 [RHEA:12605]
